Tryptophan biosynthesis

Organism: Quercus suber
Source: Plant Reactome R-QSU-1119494; GO: L-tryptophan biosynthetic process (GO:0000162)

Inferred computationally, by protein orthology, from the curated rice pathway; names of forms and residue numbers follow that pathway's proteins.

Parent pathway: Amino acid biosynthesis

Steps in order:

1. Anthranilate synthase
L-Gln + chorismate => L-Glu + PYR + anthranilate
Compartment: chloroplast
Catalyst: anthranilate synthase, anthranilate synthase activity (EC 4.1.3.27)
Where:
  L-Gln = L-glutamine zwitterion
  chorismate = chorismic acid
  L-Glu = L-glutamate(1-)
  PYR = pyruvate
  anthranilate = anthranilic acid
  anthranilate synthase = complex of Homologues of anthranilate synthase alpha-subunit (Os03g0264400), gene-CFP56_31174
  Homologues of anthranilate synthase alpha-subunit (Os03g0264400) = any of gene-CFP56_46276, gene-CFP56_07272, gene-CFP56_27256
Followed by: step 2

2. Anthranilate phosphoribosyltransferase
PRPP + anthranilate => N-(5'-phosphoribosyl)-anthranilate + PPi
Compartment: chloroplast
Catalyst: anthranilate phosphoribosyltransferase, anthranilate phosphoribosyltransferase activity (EC 2.4.2.18)
Where:
  PRPP = 5-O-phosphono-alpha-D-ribofuranosyl diphosphate
  N-(5'-phosphoribosyl)-anthranilate = N-(5-phospho-beta-D-ribosyl)anthranilic acid
  anthranilate phosphoribosyltransferase = any of Homologues of anthranilate phosphoribosyltransferase (Os02g0131200), Homologues of anthranilate phosphoribosyltransferase (Os03g0126000)
  Homologues of anthranilate phosphoribosyltransferase (Os02g0131200) = any of gene-CFP56_36823, gene-CFP56_36828
  Homologues of anthranilate phosphoribosyltransferase (Os03g0126000) = any of gene-CFP56_17195, gene-CFP56_37541
Followed by: step 3

3. Phosphoribosylanthranilate isomerase
N-(5'-phosphoribosyl)-anthranilate => 1-(o-carboxyphenylamino)-1'-deoxyribulose-5'-phosphate
Compartment: chloroplast
Catalyst: gene-CFP56_58378, phosphoribosylanthranilate isomerase activity (EC 5.3.1.24)
Where:
  1-(o-carboxyphenylamino)-1'-deoxyribulose-5'-phosphate = 1-(2-carboxyphenylamino)-1-deoxy-D-ribulose 5-phosphate
Followed by: step 4

4. indole-3-glycerol-phosphate synthase
1-(o-carboxyphenylamino)-1'-deoxyribulose-5'-phosphate => CO2 + H2O + indole-3-glycerol-phosphate
Compartment: chloroplast
Catalyst: Homologues of indole-3-glycerol phosphate synthase (Os09g0255400), indole-3-glycerol-phosphate synthase activity (EC 4.1.1.48)
Where:
  indole-3-glycerol-phosphate = 1-C-(indol-3-yl)glycerol 3-phosphate
  Homologues of indole-3-glycerol phosphate synthase (Os09g0255400) = any of gene-CFP56_06924, gene-CFP56_51357
Followed by: step 5

5. Indole-3-glycerol-phosphate lyase
indole-3-glycerol-phosphate => D-glyceraldehyde-3-phosphate + indole
Compartment: chloroplast
Catalyst: tryptophan synthase, indole-3-glycerol-phosphate lyase activity (EC 4.1.2.8)
Where:
  D-glyceraldehyde-3-phosphate = glyceraldehyde 3-phosphate
  indole = 1H-indole
  tryptophan synthase = complex of gene-CFP56_29029, tryptophan synthase beta subunit
  tryptophan synthase beta subunit = any of Homologues of tryptophan synthase beta chain 1 (Os08g0135900), gene-CFP56_26428
  Homologues of tryptophan synthase beta chain 1 (Os08g0135900) = any of gene-CFP56_19768, gene-CFP56_37443
Followed by: step 6

6. Tryptophan synthase
L-Ser + indole => H2O + L-Trp
Compartment: chloroplast
Catalyst: tryptophan synthase, tryptophan synthase activity (EC 4.2.1.20)
Where:
  L-Ser = L-serine zwitterion
  L-Trp = L-tryptophan zwitterion

Members (15): gene-CFP56_06924, gene-CFP56_07272, gene-CFP56_17195, gene-CFP56_19768, gene-CFP56_26428, gene-CFP56_27256, gene-CFP56_29029, gene-CFP56_31174, gene-CFP56_36823, gene-CFP56_36828, gene-CFP56_37443, gene-CFP56_37541, gene-CFP56_46276, gene-CFP56_51357, gene-CFP56_58378